Organism: Alcaligenes faecalis ZD02, genome GCF_000967305.2 (Betaproteobacteria); 10 of 12 orthologous groups of one pathway present.

- MetL1, Aspartate kinase (COG0527; EC 2.7.2.4): UZ73_RS05760 (WP_042483973.1, 417 aa)
  L-aspartate + ATP = 4-phospho-L-aspartate + ADP
- Asd, Aspartate-semialdehyde dehydrogenase (COG0136; EC 1.2.1.11): UZ73_RS01020 (WP_042481031.1, 374 aa)
  L-aspartate 4-semialdehyde + phosphate + NADP(+) = 4-phospho-L-aspartate + NADPH + H(+)
- DapA, 4-hydroxy-tetrahydrodipicolinate synthase (COG0329; EC 4.3.3.7): UZ73_RS05990 (WP_009457899.1, 301 aa), UZ73_RS06390 (WP_045930983.1, 295 aa), UZ73_RS08915 (WP_045930691.1, 301 aa), UZ73_RS10670 (WP_045930468.1, 307 aa)
  L-aspartate 4-semialdehyde + pyruvate = (2S,4S)-4-hydroxy-2,3,4,5-tetrahydrodipicolinate + H2O + H(+)
- DapB, 4-hydroxy-tetrahydrodipicolinate reductase (COG0289; EC 1.17.1.8): UZ73_RS04000 (WP_045930284.1, 263 aa)
  (1) (S)-2,3,4,5-tetrahydrodipicolinate + NAD(+) + H2O = (2S,4S)-4-hydroxy-2,3,4,5-tetrahydrodipicolinate + NADH + H(+). (2) (S)-2,3,4,5-tetrahydrodipicolinate + NADP(+) + H2O = (2S,4S)-4-hydroxy-2,3,4,5-tetrahydrodipicolinate + NADPH + H(+)
- DapD, Tetrahydrodipicolinate N-succinyltransferase (COG2171; EC 2.3.1.117): UZ73_RS16830 (WP_042487820.1, 272 aa)
  (S)-2,3,4,5-tetrahydrodipicolinate + succinyl-CoA + H2O = (S)-2-succinylamino-6-oxoheptanedioate + CoA
- AbgB, N-acetyldiaminopimelate deacetylase (COG1473; EC 3.5.1.47): UZ73_RS06635 (WP_045930955.1, 399 aa), UZ73_RS18510 (WP_026482608.1, 438 aa)
  N-acetyl-(2S,6S)-2,6-diaminopimelate + H2O = (2S,6S)-2,6-diaminopimelate + acetate
- DapF, Diaminopimelate epimerase (COG0253; EC 5.1.1.7): UZ73_RS08600 (WP_045930726.1, 307 aa)
  (2S,6S)-2,6-diaminopimelate = meso-2,6-diaminopimelate
- LysA, Diaminopimelate decarboxylase (COG0019; EC 4.1.1.20): UZ73_RS11315 (WP_045929373.1, 422 aa)
  meso-2,6-diaminopimelate + H(+) = L-lysine + CO2
- ARO8, 2-aminoadipate aminotransferase (COG1167; EC 2.6.1.39): UZ73_RS01040 (WP_045929984.1, 477 aa), UZ73_RS01580 (WP_045930045.1, 490 aa), UZ73_RS02530 (WP_045930148.1, 502 aa), UZ73_RS04320 (WP_045930323.1, 445 aa), UZ73_RS04425 (WP_042487158.1, 501 aa), UZ73_RS04520 (WP_045930350.1, 474 aa), UZ73_RS11635 (WP_045929416.1, 398 aa), UZ73_RS12320 (WP_045929487.1, 463 aa), UZ73_RS14985 (WP_045931230.1, 478 aa), UZ73_RS17650 (WP_045931477.1, 435 aa)
  L-2-aminoadipate + 2-oxoglutarate = 2-oxoadipate + L-glutamate
- LysX, LysW-2-aminoadipate ligase (COG0189; EC 6.3.2.43): UZ73_RS17995 (WP_045931429.1, 320 aa)
  [amino-group carrier protein]-C-terminal-L-glutamate + L-2-aminoadipate + ATP = [amino-group carrier protein]-C-terminal-N-(1,4-dicarboxybutan-1-yl)-L-glutamine + ADP + phosphate + H(+)
Not found in this genome: Lys2b (COG3320), Saccharopine reductase (COG1748)

Pathway or system: Lysine biosynthesis.
